CMP-3-deoxy-D-manno-octulosonate biosynthesis in Ventosimonas gracilis

Class: Nucleotide-sugar biosynthesis. Proteins placed by automatic annotation (unreviewed entries).

Sub-pathway: CMP-3-deoxy-D-manno-octulosonate from 3-deoxy-D-manno-octulosonate and CTP
Step 1 of 1: 3-deoxy-manno-octulosonate cytidylyltransferase (EC 2.7.7.38). Genes: kdsB (AXE65_08370, A0A139SY05)
  3-deoxy-alpha-D-manno-oct-2-ulosonate + CTP = CMP-3-deoxy-beta-D-manno-octulosonate + diphosphate [RHEA:23448]
